MapMan bin: External stimuli response > symbiont > solute transport > lipid transporter (STR)
Species: Setaria italica
Database: MapMan bin assignment (PLAZA 5.0)
Identifier: 26.10.4.1
Parent bin: External stimuli response > symbiont > solute transport

Genes assigned to this bin (2):
- Seita.6G098800
- Seita.5G287400
